A KEGG organism pathway
Organism: Corynebacterium yudongzhengii (Prokaryotes > Bacteria > Actinomycetota > Corynebacterium)
Genes are placed on KEGG's reference pathway by orthology. The organism may not use every step.
Only part of this genome's gene assignments is listed here.

[Reactions]
  Toluate => cis-1,2-Dihydroxy-4-methylcyclohexa-3,5-diene-1-carboxylate. Toluate + Oxygen + NADH + H+ <=> cis-1,2-Dihydroxy-4-methylcyclohexa-3,5-diene-1-carboxylate + NAD+ (R05290, EC 1.14.12.-). Catalysed by benzoate/toluate 1,2-dioxygenase subunit alpha: benA (C3B44_09170); benzoate/toluate 1,2-dioxygenase subunit beta: benB (C3B44_09175).
  o-Toluate => 1,2-Dihydroxy-6-methylcyclohexa-3,5-dienecarboxylate. o-Toluate + Oxygen + NADH + H+ <=> 1,2-Dihydroxy-6-methylcyclohexa-3,5-dienecarboxylate + NAD+ (R05428, EC 1.14.12.-). Catalysed by benzoate/toluate 1,2-dioxygenase subunit alpha: benA; benzoate/toluate 1,2-dioxygenase subunit beta: benB.
  m-Methylbenzoate => 1,6-Dihydroxy-5-methylcyclohexa-2,4-dienecarboxylate. m-Methylbenzoate + NADH + Oxygen + H+ <=> 1,6-Dihydroxy-5-methylcyclohexa-2,4-dienecarboxylate + NAD+ (R05665, EC 1.14.12.-). Catalysed by benzoate/toluate 1,2-dioxygenase subunit alpha: benA; benzoate/toluate 1,2-dioxygenase subunit beta: benB.
  Toluate => cis-1,2-Dihydroxy-4-methylcyclohexa-3,5-diene-1-carboxylate. Toluate + Oxygen + NADPH + H+ <=> cis-1,2-Dihydroxy-4-methylcyclohexa-3,5-diene-1-carboxylate + NADP+ (R05291, EC 1.14.12.-). Catalysed by benzoate/toluate 1,2-dioxygenase subunit alpha: benA; benzoate/toluate 1,2-dioxygenase subunit beta: benB.

This pathway is Xylene degradation - Corynebacterium yudongzhengii.
KEGG pathway cyz00622
Class: Metabolism > Xenobiotics biodegradation and metabolism

[Modules complete in this genome]
  Benzoate degradation, benzoate => catechol / methylbenzoate => methylcatechol (M00551)
